One subsystem of EMBL GEMs Pararhizobium antarcticum 59, a genome-scale metabolic model of Pararhizobium antarcticum 59: 9 reactions and 6 genes.
The model file names no subsystems; reactions are grouped by the subsystem or pathway that their identifiers have in BiGG, VMH, KEGG or MetaCyc, so a group may be only a fragment of its pathway.

reaction | equation | compartment | EC | gene rule | PMID
Aldehyde dehydrogenase  propanal  NAD | H2O + NAD+ + Propanal => 2 H+ + NADH + Propionate (n-C3:0) | cytosol | - | WP_071835224.1 | -
FORAMD | H2O + Formamide => Formate + Ammonium | cytosol | 3.5.1.49 | WP_071830990.1 | -
Galactarate dehydratase | D Galactarate => H2O + 5 Dehydro 4 deoxy D glucarate | cytosol | 4.2.1.42 | WP_071832484.1 | -
5 dehydro 4 deoxyglucarate aldolase | 5 Dehydro 4 deoxy D glucarate => Pyruvate + 2 Hydroxy 3 oxopropanoate | cytosol | 4.1.2.20 | - | -
2 hydroxy 3 oxopropionate reductase  NAD | (R)-Glycerate + NAD+ <=> H+ + NADH + 2 Hydroxy 3 oxopropanoate | cytosol | 1.1.1, 1.1.1.60 | WP_071834598.1 | -
Inositol catabolic reactions  lumped | ATP + 2-Inosose => ADP + Dihydroxyacetone phosphate + 2 H+ + Malonate semialdehyde | cytosol | - | - | -
Alpha N arabinofuranosidase | 3 H2O + Alpha L Arabinan => 3 L-Arabinose | extracellular space | - | WP_071834376.1 | -
Methyl cis aconitase | 2-Methylcitrate <=> Methylisocitrate | cytosol | - | - | -
Maltodextrin glucosidase  dextrin | 2 H2O + Dextrin => 2 D-Glucose | cytosol | - | WP_071833207.1 | -

Subsystem: Carbohydrates and related molecules